Organism: Aliidiomarina minuta. Proteins placed by automatic annotation (unreviewed entries).

Sub-pathway: AMP from ADP
Step 1 of 1: adenylate kinase (EC 2.7.4.3). Genes: adk (CWE09_05615, A0A432W7W3)
  AMP + ATP = 2 ADP [RHEA:12973]

Sub-pathway: AMP from adenine
Step 1 of 1: adenine phosphoribosyltransferase (EC 2.4.2.7). Genes: apt (CWE09_05640, A0A432W9D2)
  AMP + diphosphate = 5-phospho-alpha-D-ribose 1-diphosphate + adenine [RHEA:16609]

Pathway: AMP biosynthesis via salvage pathway (purine metabolism) in Aliidiomarina minuta.
